Organism: Hyphococcus luteus. Proteins placed by automatic annotation (unreviewed entries).

Sub-pathway: dUMP from dCTP (dUTP route)
Step 2 of 2: dUTP diphosphatase (EC 3.6.1.23). Genes: dut (CW354_07275, A0A2S7K8J9)
  dUTP + H2O = dUMP + diphosphate + H(+) [RHEA:10248]

Pathway: dUMP biosynthesis (pyrimidine metabolism) in Hyphococcus luteus.
